DUMP biosynthesis in Paracidovorax anthurii

Class: Pyrimidine metabolism. Proteins placed by automatic annotation (unreviewed entries).

Sub-pathway: dUMP from dCTP (dUTP route)
Step 1 of 2: dCTP deaminase (EC 3.5.4.13). Genes: dcd (AX018_100931, A0A328ZG45)
  dCTP + H2O + H(+) = dUTP + NH4(+) [RHEA:22680]
Step 2 of 2: dUTP diphosphatase (EC 3.6.1.23). Genes: dut (AX018_101610, A0A328ZBM6)
  dUTP + H2O = dUMP + diphosphate + H(+) [RHEA:10248]
